Streptomycin biosynthesis in Brucella oryzae
Subsystem of 335286.3 (emmamglass/ProbioticsAndWomensHealth), a genome-scale metabolic model of Brucella oryzae. It holds 8 reactions and 32 genes.
The model file names no subsystems; reactions are grouped by the subsystem or pathway that their identifiers have in BiGG, VMH, KEGG or MetaCyc, so a group may be only a fragment of its pathway.
Identifiers like pfib:PI93_022365 are KEGG genes, often of other species, which seem to stand in for this genome's matching genes.

1. Hexokinase, EC 2.7.1.1, 2.7.1.2
   ATP + D-Glucose <-> D-glucose-6-phosphate + ADP + H+  (cytosol)
   Genes: pfib:PI93_022365 or oan:Oant_1332 or mfla:GO485_10425 or pfg:AB870_16915 or myl:C3E77_01360 or care:LT85_3322 or art:Arth_0580 or azr:CJ010_12065 or rgu:A4W93_04245

2. Myo-Inositol-1(Or 4)-Monophosphatase, EC 3.1.3.25
   Inositol 3-phosphate + H2O -> Phosphate + L-Inositol  (cytosol)
   Genes: hne:HNE_1365 or sgi:SGRAN_1862 or ret:RHE_CH03573 or oan:Oant_3842 or oan:Oant_3043 or oan:Oant_1205 or rle:RL2621

3. myo-Inositol:NAD+ 2-oxidoreductase, EC 1.1.1.18
   NAD + L-Inositol <-> 2-Inosose + NADH + H+  (cytosol)
   Genes: bprl:CL2_16460 or oan:Oant_3835 or agv:OJF2_43990 or amq:AMETH_6135 or pchi:PC41400_10920 or lse:F1C12_12400 or aro:B0909_20160

4. ATP:streptomycin 6-phosphotransferase, EC 2.7.1.72
   Streptomycin + ATP <-> Streptomycin 6-phosphate + ADP + H+  (cytosol)
   Genes: oan:Oant_2501

5. Dttp:Alpha-D-Glucose-1-Phosphate Thymidylyltransferase, EC 2.7.7.24
   TTP + Glucose-1-phosphate <-> PPi + dTDPglucose  (cytosol)
   Genes: xyl:ET495_09035 or pht:BLM14_22590

6. Dtdp-Glucose 4,6-Dehydratase, EC 4.2.1.46
   dTDPglucose -> dTDP-4-oxo-6-deoxy-D-glucose + H2O  (cytosol)
   Genes: aii:E4K63_02220 or oan:Oant_2967 or oan:Oant_2719

7. dTDP-4-dehydro-6-deoxy-D-glucose 3,5-epimerase, EC 5.1.3.13
   dTDP-4-oxo-6-deoxy-D-glucose <-> dTDP-4-oxo-L-rhamnose  (cytosol)
   Genes: oan:Oant_2720 or oan:Oant_3389

8. Dtdp-4-Dehydrorhamnose Reductase, EC 1.1.1.133
   NADPH + H+ + dTDP-4-oxo-L-rhamnose <-> dTDP-rhamnose + NADP  (cytosol)
   Genes: oah:DR92_2201